NAD Metabolism in Paenibacillus rhizosphaerae FSL R5 0378
Subsystem of EMBL GEMs Paenibacillus rhizosphaerae FSL R5 0378, a genome-scale metabolic model of Paenibacillus rhizosphaerae FSL R5 0378. It holds 5 reactions and 5 genes.
The model file names no subsystems; reactions are grouped by the subsystem or pathway that their identifiers have in BiGG, VMH, KEGG or MetaCyc, so a group may be only a fragment of its pathway.

1. Nicotinate-mononucleotide adenylyltransferase, EC 6.3.5.1
   ATP + Deamino-NAD+ + L-Glutamine + H2O → AMP + L-Glutamate + H+ + NAD+ + Diphosphate  (cytosol)
   Genes: WP_076166029.1

2. Nicotinamide ribonucleotide phosphohydrolase, EC 3.1.3.5
   H2O + NMN → Phosphate + N Ribosylnicotinamide C11H15N2O5  (cytosol)
   Genes: WP_076170493.1 or WP_076175104.1

3. Purine nucleoside phosphorylase, EC 2.4.2.1
   Phosphate + N Ribosylnicotinamide C11H15N2O5 ⇌ H+ + Nicotinamide + Alpha-D-Ribose 1-phosphate  (cytosol)
   Genes: WP_076170045.1 or WP_076171689.1

4. Nicotinate D-ribonucleotide synthase (ATP), EC 2.7.1.173
   ATP + Nicotinate D-ribonucleoside → ADP + H+ + Nicotinate D-ribonucleotide  (cytosol)
   Genes: WP_076170493.1

5. 5'-nucleotidase, EC 3.1.3.5
   H2O + Nicotinate D-ribonucleotide → Phosphate + Nicotinate D-ribonucleoside  (cytosol)
   Genes: WP_076175104.1